Biosynthesis of various plant secondary metabolites - Azospira inquinata
KEGG pathway aiq00999
Organism: Azospira inquinata (Prokaryotes > Bacteria > Betaproteobacteria > Azospira)
The steps and any description are KEGG's general ones. This genome's genes are matched to them by orthology.
Only part of this genome's gene assignments is listed here.
Class: Metabolism > Biosynthesis of other secondary metabolites

Reactions:
* L-Methionine => S-Adenosyl-L-methionine. Orthophosphate + Diphosphate + S-Adenosyl-L-methionine <=> ATP + L-Methionine + H2O (R00177, EC 2.5.1.6). Catalysed by S-adenosylmethionine synthetase: Azoinq_05675.
* 3-Dehydroshikimate => 3,5-Dehydroshikimate. 3-Dehydroshikimate + NADP+ <=> 3,5-Dehydroshikimate + NADPH + H+ (R12885, EC 1.1.1.25). Catalysed by shikimate dehydrogenase: aroE (Azoinq_08755).
